MapMan bin: RNA biosynthesis > RNA polymerase II-dependent transcription > transcription co-activation > MEDIATOR complex > head module > component MED17
Species: Pisum sativum
Database: MapMan bin assignment (PLAZA 5.0)
Identifier: 15.3.4.4.1.4
Parent bin: RNA biosynthesis > RNA polymerase II-dependent transcription > transcription co-activation > MEDIATOR complex > head module

Genes assigned to this bin (1):
- Psat4g039400
